# Proximal tubule bicarbonate reclamation - Gracilinanus agilis (agile gracile opossum)
KEGG pathway gas04964
Organism: Gracilinanus agilis (agile gracile opossum) (Eukaryotes > Animals > Mammals > Didelphimorphia)
Genes are placed on KEGG's reference pathway by orthology. The organism may not use every step.
Class: Organismal Systems > Excretory system

One of the major tasks of the renal proximal tubule (PT) is to secrete acid into the tubule lumen, thereby reabsorbing approximately 80% of the filtered bicarbonate (HCO3(-)), as well as generating "new HCO3(-)" for regulating blood pH. In the tubular lumen, filtered HCO3(-) combines with H(+) in a reaction catalyzed by CA IV. The CO2 thus produced rapidly diffuses into the tubular cells and is combined with water to produce intracellular H(+) and HCO3(-), catalyzed by soluble cytoplasmic CA II. HCO3(-) is then cotransported with Na(+) into blood via the NBC-1. The intracellular H(+) produced by CA II is secreted into the tubular lumen predominantly via the NHE-3. The PT creates the "new HCO3(-)" by taking glutamine and metabolizing it to two molecules each of NH4(+) and HCO3(-). The NH4(+) is excreted into the tubular lumen, and the HCO3(-) , which is "new HCO3(-) ," is returned to the blood, where it replaces the HCO3(-) lost earlier in the titration of nonvolatile acids.

## Genes
MDH1 (123236881): malate dehydrogenase, cytoplasmic [K00025; EC 1.1.1.37]
GLUD1 (123238260): glutamate dehydrogenase 1, mitochondrial [K00261; EC 1.4.1.3]
123255579: glutamate dehydrogenase, mitochondrial-like [K00261; EC 1.4.1.3]
GLS (123242152): glutaminase kidney isoform, mitochondrial isoform X1 [K01425; EC 3.5.1.2]
GLS2 (123250613): glutaminase liver isoform, mitochondrial isoform X1 [K01425; EC 3.5.1.2]
ATP1A3 (123240805): sodium/potassium-transporting ATPase subunit alpha-3 [K01539; EC 7.2.2.13]
ATP1A1 (123244129): sodium/potassium-transporting ATPase subunit alpha-1 [K01539; EC 7.2.2.13]
123246045: sodium/potassium-transporting ATPase subunit alpha-2-like [K01539; EC 7.2.2.13]
123247014: sodium/potassium-transporting ATPase subunit alpha-2 isoform X1 [K01539; EC 7.2.2.13]
ATP1B3 (123242772): sodium/potassium-transporting ATPase subunit beta-3 [K01540]
ATP1B2 (123244947): sodium/potassium-transporting ATPase subunit beta-2 [K01540]
ATP1B1 (123245269): sodium/potassium-transporting ATPase subunit beta-1 [K01540]
ATP1B4 (123253476): protein ATP1B4 [K01540]
PCK1 (123237147): phosphoenolpyruvate carboxykinase, cytosolic [GTP] [K01596; EC 4.1.1.32]
PCK2 (123237978): phosphoenolpyruvate carboxykinase [GTP], mitochondrial [K01596; EC 4.1.1.32]
123255718: aquaporin-1-like [K09864]
SLC9A3 (123237933): sodium/hydrogen exchanger 3 [K12040]
SLC4A4 (123252196): electrogenic sodium bicarbonate cotransporter 1 [K13575]
SLC38A3 (123247977): sodium-coupled neutral amino acid transporter 3 [K13576]
123243811: mitochondrial dicarboxylate carrier-like isoform X1 [K13577]
123244532: mitochondrial dicarboxylate carrier-like [K13577]
123231640: carbonic anhydrase 2-like [K18245; EC 4.2.1.1]
123242877: carbonic anhydrase 2-like [K18245; EC 4.2.1.1]
123249967: carbonic anhydrase 2-like [K18245; EC 4.2.1.1]
CA4 (123244099): carbonic anhydrase 4 [K18246; EC 4.2.1.1]
123246648: carbonic anhydrase 4-like [K18246; EC 4.2.1.1]
